# ATP-dependent chromatin remodeling - Apis florea (little honeybee)
KEGG pathway aflr03082
Organism: Apis florea (little honeybee) (Eukaryotes > Animals > Insects > Hymenoptera)
Projected from a reference pathway through KEGG orthologs, so not all of it need apply to this organism.
Class: Genetic Information Processing > Chromosome

[Genes]
Chrac-14 (100868609): DNA polymerase epsilon subunit 3 [K02326; EC 2.7.7.7]
pont (100863491): ruvB-like 1 [K04499; EC 5.6.2.4]
Uch-L5 (100865770): ubiquitin carboxyl-terminal hydrolase isozyme L5 [K05610; EC 3.4.19.12]
100866369: actin, clone 403-like [K05692]
100866921: actin-5C [K05692]
100872737: actin, muscle [K05692]
100872857: actin, clone 205 [K05692]
HDAC1 (100864897): histone deacetylase HDAC1 [K06067; EC 3.5.1.98]
Nipped-A (100869949): LOW QUALITY PROTEIN: transformation\/transcription domain-associated protein [K08874]
100863503: transcriptional repressor protein YY1-like isoform X2 [K09201]
Caf1-55 (100871885): LOW QUALITY PROTEIN: probable histone-binding protein Caf1 [K10752]
100866206: histone H2A [K11251]
His2Av (100867806): histone H2A.V [K11251]
100869346: histone H2A [K11251]
100871789: histone H2A [K11251]
100871907: histone H2A-like [K11251]
Tip60 (100869567): histone acetyltransferase Tip60 [K11304; EC 2.3.1.48]
Ing3 (100868812): LOW QUALITY PROTEIN: inhibitor of growth protein 3 [K11319]
Brd8 (100865033): LOW QUALITY PROTEIN: bromodomain-containing protein 8 [K11321]
E(Pc) (100863457): enhancer of polycomb homolog 1 [K11322]
DMAP1 (100863373): DNA methyltransferase 1-associated protein 1 [K11324]
rept (100868521): LOW QUALITY PROTEIN: ruvB-like 2 [K11338; EC 5.6.2.3]
MRG15 (100863161): mortality factor 4-like protein 1 isoform X1 [K11339]
Gas41 (100863518): YEATS domain-containing protein 4 isoform X1 [K11341]
MrgBP (100864974): LOW QUALITY PROTEIN: MRG\/MORF4L-binding protein [K11343]
Eaf6 (100871497): chromatin modification-related protein MEAF6 [K11344]
Mi-2 (100864311): LOW QUALITY PROTEIN: chromodomain-helicase-DNA-binding protein Mi-2 homolog [K11643; EC 5.6.2.-]
brm (100864167): LOW QUALITY PROTEIN: ATP-dependent helicase brm [K11647; EC 5.6.2.-]
Snr1 (100865491): LOW QUALITY PROTEIN: SWI\/SNF-related matrix-associated actin-dependent regulator of chromatin subfamily B member 1 [K11648]
mor (100867004): SWI\/SNF complex subunit SMARCC2 [K11649]
Bap60 (100863771): brahma-associated protein of 60 kDa isoform X1 [K11650]
100865252: SWI\/SNF-related matrix-associated actin-dependent regulator of chromatin subfamily E member 1 [K11651]
Bap55 (100864244): LOW QUALITY PROTEIN: actin-like protein 6B [K11652]
100866168: actin-like protein 6B [K11652]
osa (100863367): LOW QUALITY PROTEIN: trithorax group protein osa [K11653]
Iswi (100871034): chromatin-remodeling complex ATPase chain Iswi [K11654; EC 5.6.2.-]
Acf (100867859): LOW QUALITY PROTEIN: bromodomain adjacent to zinc finger domain protein 1A [K11655]
Chrac-16 (100863275): chromatin accessibility complex 16kD protein [K11656]
MTA1-like (100867978): LOW QUALITY PROTEIN: metastasis-associated protein MTA3 [K11660]
dom (100873030): LOW QUALITY PROTEIN: helicase domino [K11661; EC 5.6.2.-]
Arp6 (100872569): actin-related protein 6 isoform X1 [K11662]
105734735: zinc finger HIT domain-containing protein 1 [K11663]
YL-1 (100866769): LOW QUALITY PROTEIN: vacuolar protein sorting-associated protein 72 homolog [K11664]
Ino80 (100865657): LOW QUALITY PROTEIN: chromatin-remodeling ATPase INO80 [K11665; EC 5.6.2.-]
100865532: LOW QUALITY PROTEIN: INO80 complex subunit B [K11666]
100865815: INO80 complex subunit C [K11667]
l(3)L1231 (100871236): LOW QUALITY PROTEIN: INO80 complex subunit D [K11668]
100863177: INO80 complex subunit E [K11669]
NFRKB (100868753): LOW QUALITY PROTEIN: nuclear factor related to kappa-B-binding protein [K11671]
Arp5 (100864040): actin-related protein 5 [K11672]
Arp8 (100871455): actin-related protein 8 isoform X1 [K11673]
Rcd5 (100869434): LOW QUALITY PROTEIN: microspherule protein 1 [K11674]
100867044: high mobility group B protein 6 [K11680]
Brd7-9 (100872432): LOW QUALITY PROTEIN: bromodomain-containing protein 7 [K11723]
Nurf-38 (100868159): LOW QUALITY PROTEIN: inorganic pyrophosphatase [K11726; EC 3.6.1.1]
E(bx) (100871253): LOW QUALITY PROTEIN: nucleosome-remodeling factor subunit NURF301 [K11728]
polybromo (100869065): protein polybromo-1 isoform X1 [K11757]
Bap170 (100871810): AT-rich interactive domain-containing protein 2 isoform X1 [K11765]
d4 (100870729): zinc finger protein ubi-d4 A isoform X2 [K13196]
simj (100872456): transcriptional repressor p66-beta isoform X1 [K23194]
100869235: chromatin complexes subunit BAP18 isoform X1 [K23406]
BCL7-like (100863922): B-cell CLL\/lymphoma 7 protein family member B [K25605]
100871185: LOW QUALITY PROTEIN: mucin-5AC [K25830]
100866165: bromodomain adjacent to zinc finger domain protein 2B isoform X1 [K26167]
100867812: cyclin-dependent kinase 2-associated protein 1-like [K26454]
